Pyrimidine degradation in Gemmatimonas aurantiaca T-27

Genome GCF_000010305.1 (Other_Bacteria); 6 of 7 orthologous groups present.

- SsuD, Pyrimidine monooxygenase RutA (COG2141; EC 1.14.99.46): GAU_RS01985 (WP_012681878.1, 329 aa), GAU_RS13140 (WP_015894366.1, 351 aa), GAU_RS14915 (WP_015894723.1, 357 aa)
- PncA, Ureidoacrylate amidohydrolase (COG1335; EC 3.5.1.110): GAU_RS16660 (WP_015895074.1, 181 aa)
- RidA, Enamine deaminase RidA (COG0251; EC 3.5.99.10): GAU_RS08000 (WP_012683052.1, 130 aa), GAU_RS11910 (WP_052574403.1, 151 aa), GAU_RS13055 (WP_156799029.1, 145 aa), GAU_RS15995 (WP_052574497.1, 175 aa), GAU_RS16690 (WP_015895080.1, 140 aa), GAU_RS19460 (WP_015895625.1, 127 aa)
- NfnB, Malonic semialdehyde reductase (COG0778; EC 1.1.1.298): GAU_RS01390 (WP_012681762.1, 216 aa), GAU_RS16945 (WP_015895131.1, 186 aa)
- YdfG, 3-hydroxy acid dehydrogenase (COG4221; 1.1.1.298;EC 1.1.1.381): GAU_RS03990 (WP_012682270.1, 253 aa), GAU_RS04655 (WP_012682400.1, 235 aa)
- RutF, NADH-flavin reductase (COG1853; EC 1.5.1.42): GAU_RS13305 (WP_015894399.1, 156 aa)
Not found in this genome: UraA (COG2233)
